# Predicted complex ANO10-IL10RB-OR10H2
Organism: Homo sapiens
Complex Portal accession: CPX-21014

Components:
- OR10H2 (Olfactory receptor 10H2, UniProt O60403)
- IL10RB (Interleukin-10 receptor subunit beta, UniProt Q08334)
- ANO10 (Anoctamin-10, UniProt Q9NW15)

hu.MAP: huMAP3_06869.1
Evidence: machine learning method evidence used in automatic assertion (ECO:0008004)